Alanine, aspartate and glutamate metabolism - Natronocytophaga cellulosiphila ABcell3
KEGG pathway ncel00250
Organism: Natronocytophaga cellulosiphila ABcell3
Projected from a reference pathway through KEGG orthologs, so not all of it need apply to this organism.
Only part of this genome's gene assignments is listed here.
Class: Metabolism > Amino acid metabolism

## Reactions
L-Aspartate => N-(L-Arginino)succinate. ATP + L-Citrulline + L-Aspartate <=> AMP + Diphosphate + N-(L-Arginino)succinate (R01954, EC 6.3.4.5). Catalysed by argininosuccinate synthase: argG (RCC89_06600).
